phenolic malonylglucosides biosynthesis

Organism: Brassica oleracea var. oleracea
Source: Boleracea_oleraceaCyc enzyme list, placed on PMN pathways by enzyme name (computationally predicted pathway/genome database)

Identifier: PWY-6930
Pathway class: Aromatic Compound Biosynthesis; Metabolic Clusters
Evidence in the reference record: experimental
References: PMID 15860007, 20626660

Summary (from the reference record of this pathway):
General Background Plants must confront many different dangerous xenobiotic compounds in their environments. Often, plant enzymes modify these compounds to change their reactivity and/or subcellular localization in order to render them less toxic [PMID 20626660]. Glycosylation, glutathione conjugation, sulfonylation, and other modifications have been observed in many plant species and their role in detoxification has been compared to xenobiotic modifications that take place in the liver [PMID 7894495]. Sometimes, multiple modifications may be introduced sequentially, such as the glycosylation followed by malonylation depicted in this pathway [PMID 6303788, 1832837, 20626660, 11598135]. About This Pathway Naphthols are phenolic xenobiotic compounds that may be encountered in the soil by plants. Studies on tobacco cultured cells indicate that naphthols are harmful. Not surprisingly, tobacco, as well as several other plant species, including Arabidopsis thaliana, Medicago truncatula, and Oryza sativa (rice) modify naphthols forming compounds such as 2-naphthol 6'-O-malonylglucoside [PMID 15860007, 20626660]. In this pathway, glucosyl moieties are first introduced by glucosyltransferases. When plants are grown in liquid media, glucosylated naphthols are excreted into the solution by some plant species, including Arabidopsis and tobacco [PMID 20626660]. However, malonyltransferases, such as two enzymes identified in Arabidopsis (PMaT1 and PMaT2) and one in tobacco can further modify the glucosylated naphthols to produce malonylated glucosides. In contrast to the glucosides, these doubly modified compounds appear to be retained within plants, presumably within the vacuole [PMID 20626660]. The compounds present in this pathway represent a subset of the products that can be formed by PMaT1 and PMaT2 in vitro. Further work will be required to understand the biologically relevant substrates of these enzymes and to gain a better understanding of how both glycosylation and subsequent malonylation of compounds contribute to plant defense against both xenobiotics and endogenously produced harmful compounds [PMID 20626660].

Reaction steps:
1. 2-naphthol + UDP-α-D-glucose => 2-naphthol glucoside + UDP + H+ (EC 2.4.1.35; RXN-12696)
   no enzyme is linked to this step in the database
2. 2-naphthol glucoside + malonyl-CoA => 2-naphthol 6'-O-malonylglucoside + coenzyme A (EC 2.3.1; RXN-12695)
   enzyme: 2-naphthol glucoside glucoside 6'-O malonyltransferase, encoded by Bo2g068210, Bo6g094690, Bo4g145310, Bo6g111140, Bo00667s110, Bo2g068220, Bo4g144200, Bo6g111130, Bo3g068250, Bo17109s010, Bo4g137670, Bo4g144190, Bo01455s010, Bo4g137800, Bo00877s070, Bo00877s050
3. 1-naphthol + UDP-α-D-glucose => 1-naphthol glucoside + UDP + H+ (EC 2.4.1.35; RXN-12698)
   no enzyme is linked to this step in the database
4. 1-naphthol glucoside + malonyl-CoA => 1-naphthol 6'-O-malonylglucoside + coenzyme A (EC 2.3.1; RXN-12697)
   enzyme: 1-naphthol glucoside glucoside 6'-O malonyltransferase, encoded by Bo2g068210, Bo6g094690, Bo4g145310, Bo6g111140, Bo00667s110, Bo2g068220, Bo4g144200, Bo6g111130, Bo3g068250, Bo17109s010, Bo4g137670, Bo4g144190, Bo01455s010, Bo4g137800, Bo00877s070, Bo00877s050
5. 4-methylumbelliferyl glucoside + malonyl-CoA => 4-methylumbelliferone 6'-O-malonylglucoside + coenzyme A (EC 2.3.1; RXN-12699)
   enzyme: 4-methylumbelliferyl glucoside 6'-O malonyltransferase, encoded by Bo2g068210, Bo6g094690, Bo4g145310, Bo6g111140, Bo00667s110, Bo2g068220, Bo4g144200, Bo6g111130, Bo3g068250, Bo17109s010, Bo4g137670, Bo4g144190, Bo01455s010, Bo4g137800, Bo00877s070, Bo00877s050

Genes (16): Bo2g068210, Bo6g094690, Bo4g145310, Bo6g111140, Bo00667s110, Bo2g068220, Bo4g144200, Bo6g111130, Bo3g068250, Bo17109s010, Bo4g137670, Bo4g144190, Bo01455s010, Bo4g137800, Bo00877s070, Bo00877s050
